A KEGG organism pathway
Organism: Desulfosporosinus orientis (Prokaryotes > Bacteria > Clostridia > Desulfosporosinus)
The steps and any description are KEGG's general ones. This genome's genes are matched to them by orthology.

## Genes
- Desor_0949: single-stranded-DNA-specific exonuclease RecJ [K07462; EC 3.1.-.-]
- Desor_0957: single-stranded-DNA-specific exonuclease RecJ [K07462; EC 3.1.-.-]
- Desor_5611: single-stranded DNA-binding protein [K03111]
- Desor_0004: recF protein [K03629]
- Desor_4992: DNA repair protein RecO [K03584]
- Desor_0022: recombination protein RecR [K06187]
- Desor_3482: protein RecA [K03553]
- Desor_0922: Holliday junction DNA helicase, RuvA subunit [K03550]
- Desor_0923: Holliday junction DNA helicase, RuvB subunit [K03551; EC 5.6.2.4]
- Desor_0921: crossover junction endodeoxyribonuclease RuvC [K01159; EC 3.1.21.10]
- Desor_4716: ATP-dependent DNA helicase RecG [K03655; EC 5.6.2.4]
- Desor_3625: DNA-directed DNA polymerase III PolC [K02337; EC 2.7.7.7]
- Desor_4224: DNA polymerase III, alpha chain [K03763; EC 2.7.7.7]
- Desor_0003: DNA polymerase III, beta subunit [K02338; EC 2.7.7.7]
- Desor_0020: DNA polymerase III, subunit gamma/tau [K02343; EC 2.7.7.7]
- Desor_5034: DNA polymerase III, delta subunit [K02340; EC 2.7.7.7]
- Desor_0034: hypothetical protein [K02341; EC 2.7.7.7]
- Desor_5588: DNA polymerase III epsilon subunit-like 3'-5' exonuclease [K02342; EC 2.7.7.7]
- Desor_4362: DNA polymerase III epsilon subunit-like 3'-5' exonuclease [K02342; EC 2.7.7.7]
- Desor_4737: primosomal protein N'' [K04066; EC 5.6.2.4]

Name of this pathway: Homologous recombination - Desulfosporosinus orientis
KEGG pathway dor03440
Class: Genetic Information Processing > Replication and repair
